Aromatic Compound degradation in Saccharospirillum impatiens DSM 12546
Subsystem of EMBL GEMs Saccharospirillum impatiens DSM 12546, a genome-scale metabolic model of Saccharospirillum impatiens DSM 12546. It holds 6 reactions and 3 genes.
The model file names no subsystems; reactions are grouped by the subsystem or pathway that their identifiers have in BiGG, VMH, KEGG or MetaCyc, so a group may be only a fragment of its pathway.

1. Benzoylsuccinyl-CoA thiolase
   CoA + 4 H+ + O-Succinylbenzoyl-CoA ⇌ Succinyl-CoA + Benzoyl-CoA  (cytosol)

2. Succinyl:4-hydroxybenzoate CoA transferase
   4-Hydroxybenzoate + Succinyl-CoA ⇌ Succinate + 4 hydroxybenoyl CoA  (cytosol)

3. Benzaldehyde dehydrogenase, EC 1.2.1.29
   H2O + NAD+ + Benzaldehyde → 2 H+ + NADH + Benzoate  (cytosol)
   Genes: WP_028672715.1

4. Benzoate CoA ligase, EC 6.2.1.25
   ATP + CoA + 4 H+ + Benzoate → AMP + Diphosphate + Benzoyl-CoA  (cytosol)
   Genes: WP_028670576.1

5. VNDH 2, EC 1.2.1.64
   H2O + NAD+ + 4-Hydroxybenzaldehyde → 4-Hydroxybenzoate + 2 H+ + NADH  (cytosol)
   Genes: WP_028670934.1 or WP_028672715.1

6. 4-hydroxybenzoate--coenzyme A ligase, EC 6.2.1.27
   4-Hydroxybenzoate + ATP + CoA → AMP + Diphosphate + 4 hydroxybenoyl CoA  (cytosol)
   Genes: WP_028670576.1

Genes: WP_028670576.1, WP_028672715.1, WP_028670934.1